Alpha-ribazole biosynthesis in Spirosoma agri

Class: Nucleoside biosynthesis. Proteins placed by automatic annotation (unreviewed entries).

Sub-pathway: alpha-ribazole from 5,6-dimethylbenzimidazole
Step 1 of 2: nicotinate-nucleotide--dimethylbenzimidazole phosphoribosyltransferase (EC 2.4.2.21). Genes: cobT (GK091_09075, A0A6M0IFV5)
  5,6-dimethylbenzimidazole + nicotinate beta-D-ribonucleotide = alpha-ribazole 5'-phosphate + nicotinate + H(+) [RHEA:11196]
